EMBL GEMs Rickettsia prowazekii str Madrid E: genome-scale metabolic model of Rickettsia prowazekii str Madrid E
Built automatically with CarveMe from the RefSeq genome (Machado et al. 2018, PMID 30192979).

The model has 938 reactions, 790 metabolites and 195 genes. Metabolites by compartment: cytosol 541, periplasm 139, extracellular space 110.
The model file names no subsystems; reactions are grouped by the subsystem or pathway that their identifiers have in BiGG, VMH, KEGG or MetaCyc, so a group may be only a fragment of its pathway.

Subsystems (reactions, genes):
- Exchange and demand reactions: 111, 0
- Cell Envelope Biosynthesis: 108, 25
- Transport, Inner Membrane: 87, 8
- Glycerophospholipid metabolism: 81, 8
- Cofactor and Prosthetic Group Biosynthesis: 66, 39
- Transport, Outer Membrane Porin: 50, 1
- Membrane Lipid Metabolism: 42, 8
- Transport: 40, 5
- Nucleotide Salvage Pathway: 37, 15
- Alternate Carbon Metabolism: 26, 11
- Transport, extracellular: 26, 7
- Inorganic Ion Transport and Metabolism: 22, 8
- Murein Recycling: 20, 8
- PHAs Metabolism: 16, 2
- Lipopolysaccharide Biosynthesis / Recycling: 15, 9
- Lysine metabolism: 11, 2
- Murein Biosynthesis: 11, 6
- Transport, Outer Membrane: 10, 1
- Threonine and Lysine Metabolism: 9, 7
- Oxidative Phosphorylation: 9, 12
- Membrane Metabolism: 9, 0
- Citric Acid Cycle: 8, 7
- Reactions with no subsystem: 8, 5
- Fatty Acid Metabolism: 8, 1
- Cysteine Metabolism: 6, 7
- Folate Metabolism: 6, 3
- Tyrosine, Tryptophan, and Phenylalanine Metabolism: 5, 2
- Valine, leucine, and isoleucine metabolism: 5, 2
- Glycolysis / Gluconeogenesis: 4, 1
- Aromatic Compound degradation: 4, 0
- Purine and Pyrimidine Biosynthesis: 4, 2
- Nucleotides: 3, 1
- Methionine Metabolism: 3, 0
- ATP-driven transport: 3, 3
- Folate biosynthesis: 3, 0
- Valine, leucine and isoleucine degradation: 3, 2
- Galactose metabolism: 3, 0
- Glycine and Serine Metabolism: 3, 1
- NAD Metabolism: 3, 1
- Pyruvate metabolism: 2, 2
- Nucleotide Metabolism: 2, 2
- TCA cycle: 2, 1
- Alanine and Aspartate Metabolism: 2, 2
- Glycine, serine and threonine metabolism: 2, 0
- Pyrimidine metabolism: 2, 2
- Polyprenyl Metabolism: 2, 1
- Energy Metabolism: 2, 1
- Anaplerotic Reactions: 2, 2
- Biomass and maintenance functions: 2, 2
- Pentose and glucuronate interconversions: 2, 0
- Pentose phosphate pathway: 2, 1
- Glycine, serine, alanine, and threonine metabolism: 2, 1
- Aromatic Compounds Degradation, B Ketoadipate pathway: 1, 0
- Benzoate degradation: 1, 1
- Aminosugars metabolism: 1, 0
- Fatty Acid Degradation: 1, 0
- Lipids: 1, 0
- Secondary transporters: 1, 0
- Purine metabolism: 1, 0
- Fatty acid synthesis: 1, 0
- Glutamate metabolism: 1, 1
- Glyoxylate and dicarboxylate metabolism: 1, 1
- Butanoate metabolism: 1, 0
- Citrate cycle (TCA cycle): 1, 1
- Channel-type facilitator: 1, 1
- Terpenoid backbone biosynthesis: 1, 0
- Inositol phosphate metabolism: 1, 0
- Wood Ljungadhl Pathway: 1, 0
- Nitrite metabolism: 1, 1
- Propanoate metabolism: 1, 1
- Central Metabolism: 1, 1
- Histidine metabolism: 1, 0
- Pyridoxine Metabolism: 1, 0
- Phosphate and sulfur: 1, 0
- Aminosugar metabolism: 1, 1
- Aromatic Compounds Degradation, Toluene Pathway: 1, 0

Biomass reaction Biomass reaction: 0.000215957 10-Formyltetrahydrofolate + 0.497466 L-Alanine + 0.000215957 S-Adenosyl-L-methionine + 0.286451 L-Arginine + 0.233442 L-Asparagine + 0.233442 L-Aspartate + 52.4155 ATP + 0.00504062 Calcium + 0.00504062 Chloride + 0.000557809 Coenzyme A + 9.68419e-05 Co2+ + 0.129292 CTP + 0.000686609 Cu2+ + 0.0886878 L-Cysteine + 0.0253397 DATP + 0.0261638 DCTP + 0.0261638 DGTP + 0.0253397 DTTP + 0.000215957 Flavin adenine dinucleotide oxidized + 0.00650293 Fe2+ + 0.00756142 Fe3+ + 0.254849 L-Glutamine + 0.254849 L-Glutamate + 0.59329 Glycine + 0.208303 GTP + 47.0666 H2O + 0.0917461 L-Histidine + 0.281354 L-Isoleucine + 0.189029 Potassium + 0.436303 L-Leucine + 0.332324 L-Lysine + 0.148832 L-Methionine + 0.00840103 Magnesium + 0.000215957 5,10-Methylenetetrahydrofolate + 0.000669178 Mn2+ + 9.68419e-05 Menaquinol 8 + 0.00177318 Nicotinamide adenine dinucleotide + 0.000432883 Nicotinamide adenine dinucleotide phosphate + 0.179414 L-Phenylalanine + 0.214074 L-Proline + 0.000215957 Pyridoxal 5'-phosphate + 0.000215957 Riboflavin + 0.208977 L-Serine + 0.004201 Sulfate + 0.000215957 5,6,7,8-Tetrahydrofolate + 0.000215957 Thiamine diphosphate + 0.245675 L-Threonine + 0.0550478 L-Tryptophan + 0.133541 L-Tyrosine + 0.0968419 Undecaprenyl-diphospho-N-acetylmuramoyl-(N-acetylglucosamine)-L-ala-D-glu-meso-2,6-diaminopimeloyl-D-ala-D-ala + 0.139553 UTP + 0.409798 L-Valine + 0.000330231 Zinc => 52.2462 ADP + 52.2462 H+ + 52.242 Phosphate + 0.749462 Diphosphate